Glycine biosynthesis in Streptomyces buecherae

Class: Amino-acid biosynthesis. Proteins placed by automatic annotation (unreviewed entries).

Sub-pathway: glycine from L-serine
Step 1 of 1: glycine hydroxymethyltransferase (EC 2.1.2.1). Genes: glyA (HUT08_26160, A0A7H8ND91), glyA (HUT08_26785, A0A7H8NJQ9)
  (6R)-5,10-methylene-5,6,7,8-tetrahydrofolate + glycine + H2O = (6S)-5,6,7,8-tetrahydrofolate + L-serine [RHEA:15481]
